5-phospho-alpha-D-ribose 1-diphosphate biosynthesis in Nocardioides marinisabuli

Class: Metabolic intermediate biosynthesis. Proteins placed by automatic annotation (unreviewed entries).

Sub-pathway: 5-phospho-alpha-D-ribose 1-diphosphate from D-ribose 5-phosphate (route I)
Step 1 of 1: ribose-phosphate diphosphokinase (EC 2.7.6.1). Genes: prs (BKA08_000442, A0A7Y9EYD1)
  D-ribose 5-phosphate + ATP = 5-phospho-alpha-D-ribose 1-diphosphate + AMP + H(+) [RHEA:15609]
